Exchange/demand reaction in Psychrobacter glaciei
Subsystem of Psychrobacter_glaciei_S33_bc28_testmultiplegenomes (TheMEMOLab/SalmonMicrobialGenomeAtlas_SMGA), a genome-scale metabolic model of Psychrobacter glaciei. It holds 82 reactions.
The model file names no subsystems; reactions are grouped by the subsystem or pathway that their identifiers have in BiGG, VMH, KEGG or MetaCyc, so a group may be only a fragment of its pathway.

1. DM_atp_c_
   ATP + H2O => H+ + ADP + Phosphate  (cytosol)

Boundary reactions, extracellular space, both ways: 1,2-Diacyl-sn-glycerol (dioctadecanoyl, n-C18:0); Acetoacetate; Adenosylcobalamin; D-Alanine; L-Alanine; D-Alanyl-D-alanine; S-Adenosyl-L-methionine; L-Arginine; L-Asparagine; Arsenite; L-Aspartate; (R)-3-Hydroxybutanoate; Biotin; Butyrate (n-C4:0); Calcium; Cob(I)alamin; Cob II alamin C62H88CoN13O14P; Cadmium; Cys Gly; Choline; Chloride; CO2; Co2+; L-Carnitine; Copper; L-Cysteine; Iron (Fe3+); Folate; D-Glucose; L-Glutamine; L-Glutamate; Glycine; Glycine betaine; H+; Hydrogen; H2O; Mercury charged 2; L-Histidine; L-Isoleucine; Potassium; L-Leucine; L-Lysine; Methanol; D-Methionine; L-Methionine; L-methionine-R-sulfoxide; L-Methionine Sulfoxide; Magnesium; Manganese; Sodium; Nicotinate; Ammonium; Nickel; NMN; O2; Ornithine; Pb; L-Phenylalanine; Protoheme; Phosphate; pnto_R; Diphosphate; L-Proline; Putrescine; Pyridoxal; Riboflavin; L-Serine; Sulfate; Spermidine; Thiamin; L-Threonine; Thymine; L-Tryptophan; Thiosulfate; Tetradecanoate (n-C14:0); L-Tyrosine; Uracil; Urea; L-Valine; Zinc.

Boundary reactions, cytosol, both ways: Biomass: total.